Glycerolipid metabolism - Lacticaseibacillus pabuli
KEGG pathway lpab00561
Organism: Lacticaseibacillus pabuli (Prokaryotes > Bacteria > Bacilli > Lacticaseibacillus)
Genes are placed on KEGG's reference pathway by orthology. The organism may not use every step.
Only part of this genome's gene assignments is listed here.
Class: Metabolism > Lipid metabolism

## Reactions
* Glycerol => sn-Glycerol 3-phosphate. ATP + Glycerol <=> ADP + sn-Glycerol 3-phosphate (R00847, EC 2.7.1.30). Catalysed by glycerol kinase: glpK (PQ472_00430).
* Acyl phosphate + sn-Glycerol 3-phosphate => 1-Acyl-sn-glycerol 3-phosphate. Acyl phosphate + sn-Glycerol 3-phosphate <=> 1-Acyl-sn-glycerol 3-phosphate + Orthophosphate (R12241, EC 2.3.1.275). Catalysed by acyl phosphate:glycerol-3-phosphate acyltransferase: plsY (PQ472_06295).
* Acyl-[acyl-carrier protein] => Acyl phosphate. Acyl-[acyl-carrier protein] + Orthophosphate <=> Acyl phosphate + Acyl-carrier protein (R12240, EC 2.3.1.274). Catalysed by phosphate acyltransferase: plsX (PQ472_05480).
